L-valine biosynthesis in Ceraceosorus bombacis

Class: Amino-acid biosynthesis. Proteins placed by automatic annotation (unreviewed entries).

Sub-pathway: L-valine from pyruvate
Step 1 of 4: acetolactate synthase (EC 2.2.1.6). Genes: A0A0P1BCY4
  2 pyruvate + H(+) = (2S)-2-acetolactate + CO2 [RHEA:25249]
Step 3 of 4: dihydroxy-acid dehydratase (EC 4.2.1.9). Genes: A0A0P1BSQ6
  (2R)-2,3-dihydroxy-3-methylbutanoate = 3-methyl-2-oxobutanoate + H2O [RHEA:24809]
  (2R,3R)-2,3-dihydroxy-3-methylpentanoate = (S)-3-methyl-2-oxopentanoate + H2O [RHEA:27694]
Step 3 of 4: dihydroxy-acid dehydratase (EC 4.2.1.9). Genes: A0A0P1B952
  (2R,3R)-2,3-dihydroxy-3-methylpentanoate = (S)-3-methyl-2-oxopentanoate + H2O [RHEA:27694]
  (2R)-2,3-dihydroxy-3-methylbutanoate = 3-methyl-2-oxobutanoate + H2O [RHEA:24809]

Not placed at a step:
Other members. Genes: A0A0P1BSL3
